Nucleotides and nucleic acids in Rhizobium rubi NBRC 13261
Subsystem of EMBL GEMs Rhizobium rubi NBRC 13261, a genome-scale metabolic model of Rhizobium rubi NBRC 13261. It holds 5 reactions and 3 genes.
The model file names no subsystems; reactions are grouped by the subsystem or pathway that their identifiers have in BiGG, VMH, KEGG or MetaCyc, so a group may be only a fragment of its pathway.

1. 3  nucleotidase  3  AMP, EC 3.1.3.6
   H2O + 3'-AMP => Adenosine + Phosphate  (cytosol)
   Genes: WP_045230755.1

2. 3  nucleotidase  3  UMP, EC 3.1.3.6
   H2O + 3'-UMP => Phosphate + Uridine  (cytosol)
   Genes: WP_045230755.1

3. 3  nucleotidase  3  cMP, EC 3.1.3.6
   H2O + 3'-cmp => Cytidine + Phosphate  (cytosol)
   Genes: WP_045230755.1

4. 3  nucleotidase  guanosine 3  phosphate, EC 3.1.3.6
   H2O + 3'-GMP => Guanosine + Phosphate  (cytosol)
   Genes: WP_045230755.1

5. Uricase, EC 1.7.3.3
   2 H2O + O2 + Urate => Allantoin + CO2 + Hydrogen peroxide  (cytosol)
   Genes: WP_045228594.1 or WP_045228598.1